Organism: Utricularia gibba
Source: MapMan bin assignment (PLAZA 5.0)

TFIIa basal factor heterodimer (2):
unitig_22.g6842, unitig_8.g3420

Basal factor (2):
unitig_8.g3501 unitig_0.g2660

TFIIe basal factor heterodimer (3):
unitig_699.g19608 unitig_8.g3787 unitig_22.g5344

TFIIf basal factor heterodimer (3):
unitig_0.g195, unitig_748.g7103, unitig_749.g13854

TFIIh basal factor complex (9):
unitig_61.g26129, unitig_21.g20444, unitig_62.g23538, unitig_60.g25712, unitig_736.g22566, unitig_21.g20322, unitig_26.g9675, unitig_899.g15345, unitig_0.g206

TATA box-binding protein (TBP) regulation (7):
unitig_26.g9492 unitig_21.g20428 unitig_749.g13553 unitig_92.g28135 unitig_744.g24408 unitig_92.g28134 unitig_93.g30711

SNAP snRNA factor complex (3):
unitig_0.g2039, unitig_22.g5707, unitig_736.g22463

MapMan bin: RNA biosynthesis > RNA polymerase II-dependent transcription > transcription initiation
Identifier: 15.3.3
Parent bin: RNA biosynthesis > RNA polymerase II-dependent transcription
Child terms with annotated genes: RNA biosynthesis > RNA polymerase II-dependent transcription > transcription initiation > TFIIa basal transcription factor heterodimer (2); RNA biosynthesis > RNA polymerase II-dependent transcription > transcription initiation > basal transcription factor (TFIIb) (2); RNA biosynthesis > RNA polymerase II-dependent transcription > transcription initiation > TFIIe basal transcription factor heterodimer (3); RNA biosynthesis > RNA polymerase II-dependent transcription > transcription initiation > TFIIf basal transcription factor heterodimer (3); RNA biosynthesis > RNA polymerase II-dependent transcription > transcription initiation > TFIIh basal transcription factor complex (9); RNA biosynthesis > RNA polymerase II-dependent transcription > transcription initiation > TATA box-binding protein (TBP) regulation (7); RNA biosynthesis > RNA polymerase II-dependent transcription > transcription initiation > SNAP snRNA transcription factor complex (3)
